Organism: Dissulfurispira thermophila. Proteins placed by automatic annotation (unreviewed entries).

Sub-pathway: (S)-tetrahydrodipicolinate from L-aspartate
Step 1 of 4: aspartate kinase (EC 2.7.2.4). Genes: JZK55_04070 (A0A7G1GYG1)
  L-aspartate + ATP = 4-phospho-L-aspartate + ADP [RHEA:23776]
Step 2 of 4: aspartate-semialdehyde dehydrogenase (EC 1.2.1.11). Genes: asd (JZK55_22870, A0A7G1H3I0)
  L-aspartate 4-semialdehyde + phosphate + NADP(+) = 4-phospho-L-aspartate + NADPH + H(+) [RHEA:24284]
Step 3 of 4: 4-hydroxy-tetrahydrodipicolinate synthase (EC 4.3.3.7). Genes: dapA (JZK55_03220, A0A7G1GY90)
  L-aspartate 4-semialdehyde + pyruvate = (2S,4S)-4-hydroxy-2,3,4,5-tetrahydrodipicolinate + H2O + H(+) [RHEA:34171]
Step 4 of 4: 4-hydroxy-tetrahydrodipicolinate reductase (EC 1.17.1.8). Genes: dapB1 (JZK55_11720, A0A7G1H0D8)
  (S)-2,3,4,5-tetrahydrodipicolinate + NADP(+) + H2O = (2S,4S)-4-hydroxy-2,3,4,5-tetrahydrodipicolinate + NADPH + H(+) [RHEA:35331]
  (S)-2,3,4,5-tetrahydrodipicolinate + NAD(+) + H2O = (2S,4S)-4-hydroxy-2,3,4,5-tetrahydrodipicolinate + NADH + H(+) [RHEA:35323]

Sub-pathway: LL-2,6-diaminopimelate from (S)-tetrahydrodipicolinate (aminotransferase route)
Step 1 of 1: LL-diaminopimelate aminotransferase (EC 2.6.1.83). Genes: JZK55_22970 (A0A7G1H3J0)
  (2S,6S)-2,6-diaminopimelate + 2-oxoglutarate = (S)-2,3,4,5-tetrahydrodipicolinate + L-glutamate + H2O + H(+) [RHEA:23988]

Sub-pathway: DL-2,6-diaminopimelate from LL-2,6-diaminopimelate
Step 1 of 1: diaminopimelate epimerase (EC 5.1.1.7). Genes: dapF (JZK55_03240, A0A7G1GZA7)
  (2S,6S)-2,6-diaminopimelate = meso-2,6-diaminopimelate [RHEA:15393]

Sub-pathway: L-lysine from DL-2,6-diaminopimelate
Step 1 of 1: diaminopimelate decarboxylase (EC 4.1.1.20). Genes: lysA (JZK55_03250, A0A7G1GZP7)
  meso-2,6-diaminopimelate + H(+) = L-lysine + CO2 [RHEA:15101]

Pathway: L-lysine biosynthesis via DAP pathway (amino-acid biosynthesis) in Dissulfurispira thermophila.
